# Peptidoglycan biosynthesis - Acetoanaerobium noterae
KEGG pathway anot00550
Organism: Acetoanaerobium noterae (Prokaryotes > Bacteria > Clostridia > Acetoanaerobium)
Genes are placed on KEGG's reference pathway by orthology. The organism may not use every step.
Only part of this genome's gene assignments is listed here.
Class: Metabolism > Glycan biosynthesis and metabolism

## Reactions
* UDP-N-acetyl-alpha-D-glucosamine => UDP-N-acetyl-3-(1-carboxyvinyl)-D-glucosamine. Phosphoenolpyruvate + UDP-N-acetyl-alpha-D-glucosamine <=> UDP-N-acetyl-3-(1-carboxyvinyl)-D-glucosamine + Orthophosphate (R00660, EC 2.5.1.7). Catalysed by UDP-N-acetylglucosamine 1-carboxyvinyltransferase: murAA (ANDSL2_22990).
* UDP-N-acetylmuramoyl-L-alanyl-gamma-D-glutamyl-L-lysine + D-Alanyl-D-alanine => UDPMurNAc(oyl-L-Ala-D-gamma-Glu-L-Lys-D-Ala-D-Ala). ATP + UDP-N-acetylmuramoyl-L-alanyl-gamma-D-glutamyl-L-lysine + D-Alanyl-D-alanine <=> ADP + Orthophosphate + UDPMurNAc(oyl-L-Ala-D-gamma-Glu-L-Lys-D-Ala-D-Ala) (R04573, EC 6.3.2.10). Catalysed by UDP-N-acetylmuramoyl-tripeptide--D-alanyl-D-alanine ligase: murF (ANDSL2_18740).
* UDP-N-acetylmuramoyl-L-alanyl-gamma-D-glutamyl-meso-2,6-diaminopimelate + D-Alanyl-D-alanine => UDP-N-acetylmuramoyl-L-alanyl-D-glutamyl-6-carboxy-L-lysyl-D-alanyl-D-alanine. ATP + UDP-N-acetylmuramoyl-L-alanyl-gamma-D-glutamyl-meso-2,6-diaminopimelate + D-Alanyl-D-alanine <=> ADP + Orthophosphate + UDP-N-acetylmuramoyl-L-alanyl-D-glutamyl-6-carboxy-L-lysyl-D-alanyl-D-alanine (R04617, EC 6.3.2.10). Catalysed by UDP-N-acetylmuramoyl-tripeptide--D-alanyl-D-alanine ligase: murF.
* D-Alanine <=> D-Alanyl-D-alanine. ATP + 2 D-Alanine <=> ADP + Orthophosphate + D-Alanyl-D-alanine (R01150, EC 6.3.2.4). Catalysed by D-alanine-D-alanine ligase: ddlA (ANDSL2_09320).
* di-trans,poly-cis-Undecaprenyl diphosphate => di-trans,poly-cis-Undecaprenyl phosphate. di-trans,poly-cis-Undecaprenyl diphosphate + H2O <=> di-trans,poly-cis-Undecaprenyl phosphate + Orthophosphate (R05627, EC 3.6.1.27). Catalysed by undecaprenyl-diphosphatase: uppP_1 (ANDSL2_09140).

## Other genes on the map
* mrcA (ANDSL2_12980): penicillin-binding protein 1A [K05366; EC 2.4.99.28, 3.4.16.4]
* mrdA (ANDSL2_13620): penicillin-binding protein 2 [K05515; EC 3.4.16.4]
